Lipid metabolism > lipid degradation > phospholipase activities > phospholipase D activities > phospholipase D (PLD-delta)
Cardamine hirsuta, MapMan bin assignment (PLAZA 5.0)

Identifier: 5.7.2.4.3
Parent bin: Lipid metabolism > lipid degradation > phospholipase activities > phospholipase D activities

Genes assigned to this bin (1):
- CARHR244160
